Naphthalene degradation in Rhodococcus erythropolis BG43
Subsystem of AGORA2 Rhodococcus erythropolis BG43, a genome-scale metabolic model of Rhodococcus erythropolis BG43, version 2.01. It holds 3 reactions and 3 genes.

1. salicylate,NADH:oxygen oxidoreductase (HSNOOX), EC 1.14.13.1
   4-Hydroxymethylsalicylate + 2 H+ + NADH + O2 => 4-Hydroxymethylcatechol + CO2 + H2O + NAD+  (cytosol)
   Genes: Rhodococcus_erythropolis_BG43__.RAST.CDS.780 or Rhodococcus_erythropolis_BG43__.RAST.CDS.6112 or Rhodococcus_erythropolis_BG43__.RAST.CDS.6090

2. salicylate,NADH:oxygen oxidoreductase (MCREAOOX), EC 1.14.13.1
   2 H+ + m-Cresotic acid + NADH + O2 => 4-Methylcatechol + CO2 + H2O + NAD+  (cytosol)
   Genes: Rhodococcus_erythropolis_BG43__.RAST.CDS.780 or Rhodococcus_erythropolis_BG43__.RAST.CDS.6112 or Rhodococcus_erythropolis_BG43__.RAST.CDS.6090

3. salicylate,NADH:oxygen oxidoreductase (SNOOX), EC 1.14.13.1
   3-Methylsalicylate + 2 H+ + NADH + O2 => 3-Methylcatechol + CO2 + H2O + NAD+  (cytosol)
   Genes: Rhodococcus_erythropolis_BG43__.RAST.CDS.6090 or Rhodococcus_erythropolis_BG43__.RAST.CDS.6112 or Rhodococcus_erythropolis_BG43__.RAST.CDS.780

Genes: Rhodococcus_erythropolis_BG43__.RAST.CDS.780, Rhodococcus_erythropolis_BG43__.RAST.CDS.6112, Rhodococcus_erythropolis_BG43__.RAST.CDS.6090